Organism: Morus notabilis
Source: PlantRegMap (part 1 of 4)
Method: promoter scan with the factor's binding motif, no further support

Genes with the motif in their promoter (7463):
L484_021894, L484_009877, L484_025948, L484_005020, L484_025934, L484_005690, L484_027169, L484_001651, L484_023514, L484_013572, L484_005913, L484_019951, L484_025354, L484_024806, L484_018538, L484_025975, L484_025677, L484_014077, L484_009599, L484_023217, L484_002922, L484_001052, L484_021278, L484_027285, L484_009594,
L484_010838, L484_009120, L484_016194, L484_023389, L484_025110, L484_000433, L484_010536, L484_012510, L484_020714, L484_015641, L484_023372, L484_010567, L484_008591, L484_006986, L484_020638, L484_027331, L484_018638, L484_020824, L484_004120, L484_017552, L484_001096, L484_021243, L484_003533, L484_021676, L484_025030,
L484_018719, L484_010357, L484_013046, L484_019069, L484_010678, L484_008978, L484_024917, MADS-box, L484_005275, L484_024151, L484_023771, L484_008011, L484_001195, L484_015932, L484_010683, L484_015980, L484_005806, L484_023249, L484_008870, L484_006538, L484_021358, L484_009755, L484_027644, L484_023747, L484_011089,
L484_022030, L484_027336, L484_001734, L484_013414, L484_000140, L484_000475, L484_006736, L484_000434, L484_008645, L484_011541, L484_016586, L484_018451, L484_008175, L484_020518, L484_024242, L484_025176, L484_025349, L484_021850, L484_005477, L484_009914, L484_025312, L484_016166, L484_013374, L484_004849, L484_006561,
L484_014620, L484_001164, L484_007936, L484_018211, L484_026262, L484_003929, L484_004710, L484_014533, L484_006063, L484_012259, L484_018355, L484_005346, L484_015475, L484_013922, L484_026372, L484_025473, L484_008134, L484_001916, L484_021126, L484_016538, L484_008363, L484_011811, L484_019065, L484_014941, L484_007611,
L484_012872, L484_017135, L484_003794, L484_017811, L484_027887, L484_009326, L484_006072, L484_009789, L484_007658, L484_014612, L484_018505, L484_004766, L484_014518, L484_002476, L484_003504, L484_019313, L484_000583, L484_024296, L484_000774, L484_013411, L484_019174, L484_020587, L484_013332, L484_011671, L484_013267,
L484_015091, L484_015075, L484_015860, L484_027648, L484_026101, L484_026867, L484_008628, L484_014555, L484_008029, L484_018473, L484_027058, L484_015141, L484_004691, L484_016646, L484_005540, L484_024999, L484_008198, L484_013813, L484_009276, L484_023117, L484_018609, L484_002619, L484_024283, L484_000496, L484_003685,
L484_025397, L484_009097, L484_017530, L484_005952, L484_021552, L484_012083, L484_026641, L484_016775, L484_024335, L484_001953, L484_009124, L484_000801, L484_003507, L484_010990, L484_000412, L484_019368, L484_011017, L484_003065, L484_010962, L484_020441, L484_023626, L484_021658, L484_010770, L484_014751, L484_023530,
L484_011987, L484_018282, L484_008706, L484_019451, L484_000247, L484_001036, L484_011596, L484_002825, L484_017635, L484_014564, L484_012986, L484_008514, L484_020636, L484_025223, L484_026998, L484_011848, L484_018611, L484_017685, L484_026743, L484_013214, L484_020870, L484_012100, L484_017291, L484_018163, L484_000731,
L484_022539, L484_024298, L484_000214, L484_021641, L484_023200, L484_004665, L484_022395, L484_006783, L484_021473, L484_011650, L484_011087, L484_016592, L484_019661, L484_026452, L484_027491, L484_021869, L484_021500, L484_006890, L484_023936, L484_025508, L484_014505, L484_018780, L484_025902, L484_025708, L484_006172,
L484_015673, L484_017357, L484_004297, L484_025602, L484_000358, L484_003805, L484_004241, L484_018149, L484_020259, L484_000283, L484_007540, L484_024843, L484_018697, L484_003874, L484_015591, L484_020701, L484_021835, L484_017603, L484_004955, L484_012115, L484_012196, L484_023190, L484_009597, L484_017927, L484_002918,
L484_027868, L484_012114, L484_020189, L484_017958, L484_021490, L484_022508, L484_011911, L484_024651, L484_024894, L484_013295, L484_021840, L484_006988, L484_004616, L484_011407, L484_020505, L484_014784, L484_012408, L484_012828, L484_019793, L484_014879, L484_001168, L484_001685, L484_018813, L484_023644, L484_009967,
L484_015996, L484_024556, L484_014378, L484_027977, L484_020188, L484_018114, L484_003177, L484_017655, L484_017175, L484_020318, L484_002151, L484_024732, L484_001210, L484_022292, L484_021327, L484_019977, L484_011325, L484_002189, L484_007069, L484_021359, L484_025586, L484_021097, L484_015518, L484_019966, L484_002986,
L484_019937, L484_000616, L484_011072, L484_003981, L484_011981, L484_013876, L484_011136, L484_004479, L484_022726, L484_006676, L484_013352, L484_001851, L484_016698, L484_025640, L484_020035, L484_014185, L484_018492, L484_009593, L484_004129, L484_027966, L484_020447, L484_003253, L484_008614, L484_018744, L484_003228,
L484_005389, L484_007486, L484_005803, L484_023872, L484_019213, L484_023934, L484_017007, L484_010771, L484_027578, L484_019900, L484_027312, L484_012549, L484_027636, L484_010474, L484_023787, L484_007603, L484_007221, L484_009552, L484_026493, L484_022565, L484_020300, L484_023662, L484_017986, L484_015376, L484_017624,
L484_001871, L484_014921, L484_008899, L484_025825, L484_017744, L484_027948, L484_001730, L484_003912, L484_005182, L484_021775, L484_008100, L484_011417, L484_018000, L484_007231, L484_007727, L484_008460, L484_025407, L484_019289, L484_004342, L484_014409, L484_013750, L484_019108, L484_001094, L484_015220, L484_008284,
Exocyst, L484_023516, OTU, L484_013556, L484_006074, L484_019146, L484_012210, L484_024718, L484_005510, L484_024725, L484_010895, L484_005995, L484_000736, L484_000291, L484_027536, L484_024383, L484_003894, L484_005322, L484_028060, L484_005270, L484_015735, L484_008089, L484_016144, L484_002046, L484_017691,
L484_007634, L484_028047, L484_014228, L484_020338, L484_024841, L484_003995, L484_020362, L484_008254, L484_025839, L484_002863, L484_010674, L484_004630, L484_024983, L484_004525, L484_017362, L484_007740, L484_002334, L484_002141, L484_011061, L484_012542, L484_025081, L484_011073, L484_021069, L484_011810, L484_014172,
L484_002307, L484_013658, L484_002773, L484_026930, L484_015375, L484_000881, L484_027591, L484_018556, L484_018990, L484_004077, L484_006185, L484_008007, L484_016742, L484_007814, L484_007099, L484_004819, L484_020558, L484_017375, L484_021666, L484_026937, L484_008085, L484_023250, L484_018817, L484_000278, L484_026119,
L484_025997, L484_017974, L484_009818, L484_020043, L484_013253, L484_016542, L484_002828, L484_001086, L484_022834, L484_009024, L484_027108, L484_019079, L484_012395, L484_014686, L484_016111, L484_021865, L484_025909, L484_012594, L484_003027, L484_024968, L484_019971, L484_025884, L484_016212, L484_019928, L484_021910,
L484_006069, L484_026700, L484_002983, L484_005597, L484_012586, L484_017221, L484_005086, L484_014230, L484_025338, L484_011039, L484_024219, L484_026397, L484_005749, L484_006845, L484_005580, L484_022708, L484_009698, L484_025881, L484_004204, L484_010518, L484_006950, L484_025962, L484_013744, L484_008597, L484_001021,
L484_024697, L484_012258, L484_018860, L484_023261, L484_002595, L484_005560, L484_025309, L484_026461, L484_021244, L484_002864, L484_008654, L484_007321, L484_023046, L484_006590, L484_008916, L484_023386, L484_012270, L484_020641, L484_009377, L484_020051, L484_013879, L484_020807, L484_015711, L484_016098, L484_017759,
L484_022925, L484_023430, L484_001328, L484_005196, L484_006491, L484_002467, L484_023295, L484_008086, L484_023611, L484_015309, L484_013039, L484_009306, L484_026393, L484_015696, L484_001450, L484_013484, L484_012964, L484_005259, L484_005511, L484_021459, L484_024542, L484_004809, L484_012211, L484_015192, L484_016309,
L484_026076, L484_027573, L484_011086, L484_009640, L484_013395, L484_027180, L484_027641, L484_011801, L484_006232, L484_004118, L484_022277, L484_027271, L484_021235, L484_006767, L484_024846, L484_014244, L484_011944, L484_003646, L484_017389, L484_020718, L484_001837, L484_014350, L484_011008, L484_002430, L484_027218,
L484_002204, L484_019973, L484_007742, L484_026771, L484_022939, L484_017668, L484_018951, L484_003672, L484_009725, L484_027273, L484_011918, L484_000308, L484_009413, L484_013588, L484_018362, L484_004486, L484_011784, L484_002917, L484_008465, L484_014799, L484_012382, L484_020916, L484_007600, L484_001836, L484_009902,
L484_015421, L484_017498, L484_008952, L484_025960, L484_001408, L484_002850, L484_018987, L484_018849, L484_020125, L484_020182, L484_004636, L484_018430, L484_022771, L484_026749, L484_014545, L484_017687, L484_004501, L484_014575, L484_020244, L484_024500, L484_010219, L484_020246, L484_001906, L484_017275, L484_005193,
L484_002797, L484_013769, L484_014035, L484_013069, L484_006935, L484_005056, L484_022445, L484_020364, L484_022932, L484_018565, L484_023505, L484_023138, L484_015682, L484_019228, L484_022186, L484_000091, L484_005292, L484_002485, L484_026739, L484_008169, L484_005494, L484_001336, L484_010001, L484_001464, L484_027858,
L484_016182, L484_008680, L484_009668, L484_001767, L484_008611, L484_010987, L484_014973, L484_011284, L484_015631, L484_009819, L484_012094, L484_010801, L484_010769, L484_026124, L484_021075, L484_002667, L484_024571, L484_001766, L484_005761, L484_022489, L484_021397, L484_022336, L484_024829, L484_004567, L484_010740,
L484_000991, L484_011926, L484_025297, L484_002728, L484_011800, L484_008053, L484_000327, L484_009122, L484_006290, L484_014493, L484_020163, L484_004551, L484_017092, L484_020488, L484_002506, L484_003001, L484_010845, L484_012822, L484_025141, L484_020425, L484_017551, L484_011034, L484_012387, L484_002014, L484_004490,
L484_023437, L484_001636, L484_000691, L484_028024, L484_024429, L484_014532, L484_024227, L484_026321, L484_019873, L484_001395, L484_013462, L484_019425, L484_004779, L484_003758, L484_020314, L484_018836, L484_010904, L484_004390, L484_002473, L484_014996, L484_016776, L484_007673, L484_019068, L484_023890, L484_008954,
L484_003967, L484_027275, L484_017913, L484_007217, L484_011024, L484_013013, L484_013555, L484_007644, L484_013653, L484_012850, L484_023819, L484_012727, L484_025817, L484_012403, L484_023767, L484_012716, L484_009248, L484_026717, L484_010138, L484_006297, L484_011324, L484_003748, L484_026946, L484_020758, L484_026722,
L484_011126, L484_019153, L484_018313, L484_004765, L484_002560, L484_008736, L484_008082, L484_004591, L484_001811, L484_027010, L484_027956, L484_003596, L484_007330, L484_005692, L484_010945, L484_010616, L484_006344, L484_005185, L484_007117, L484_026283, L484_001843, L484_019650, L484_011467, L484_027531, L484_027902,
L484_010283, L484_015654, L484_004383, L484_004200, L484_006242, L484_007087, L484_009379, L484_025843, L484_022759, L484_025458, L484_003500, L484_004803, L484_027526, L484_002284, L484_027445, L484_007036, L484_002526, L484_018686, L484_015519, L484_001391, L484_007078, L484_012987, L484_022343, L484_011147, L484_009507,
L484_013060, L484_024452, L484_027343, L484_025755, L484_025447, L484_026783, L484_025039, L484_009538, L484_007724, L484_019125, L484_016057, L484_007182, L484_022398, L484_008785, L484_010882, L484_008218, L484_022056, L484_025485, L484_007517, L484_013139, L484_010879, L484_024381, L484_014756, L484_014243, L484_021218,
L484_021730, L484_022137, L484_024014, L484_023374, L484_027846, L484_027406, L484_022525, L484_027798, L484_001137, L484_002684, L484_003352, L484_000464, L484_016877, L484_009536, L484_009128, L484_013726, L484_006750, L484_001150, L484_019346, L484_025685, L484_003683, L484_012504, L484_012281, L484_013218, L484_022511,
L484_023379, L484_016113, L484_009201, L484_009387, L484_027953, L484_027814, L484_001064, L484_025510, L484_014326, L484_020508, L484_011682, L484_013103, L484_006738, L484_017835, L484_012807, L484_019565, L484_019263, L484_009297, L484_026718, L484_016671, L484_015229, L484_016312, L484_010795, L484_000889, L484_021618,
L484_017780, L484_013700, L484_013657, L484_010887, L484_005145, L484_025424, L484_003538, L484_023762, L484_021439, L484_003486, L484_013904, L484_005131, L484_021934, L484_010324, L484_013801, L484_000509, L484_020413, L484_009887, L484_023718, L484_010525, L484_003888, L484_001552, L484_025111, L484_023006, L484_013747,
L484_011700, L484_001244, L484_006054, L484_008295, L484_016135, L484_017482, L484_003442, L484_011292, L484_022755, L484_009699, L484_003135, L484_015721, L484_007400, L484_018630, L484_027202, L484_018487, L484_023419, L484_002182, L484_010466, L484_006770, L484_026404, L484_015717, L484_005485, L484_004979, L484_008241,
L484_001262, L484_003676, L484_006686, L484_023463, L484_026659, L484_001256, L484_002063, L484_004810, L484_005437, L484_002783, L484_013529, L484_017403, L484_025062, L484_019139, L484_005423, L484_021387, L484_016801, L484_004250, L484_015214, L484_014574, L484_024232, L484_014347, L484_014280, L484_019401, L484_028031,
L484_024396, L484_012430, L484_000338, L484_011305, L484_004115, L484_021995, L484_016970, L484_020666, L484_012731, L484_015164, L484_027158, L484_012030, L484_014036, L484_026702, L484_022734, L484_017602, L484_027189, L484_000810, L484_016559, L484_010637, L484_012626, L484_021066, L484_023619, L484_015763, L484_005427,
L484_011842, L484_006219, L484_019336, L484_020153, L484_009680, L484_004133, L484_026688, L484_021878, L484_011225, L484_024444, L484_027934, L484_004527, L484_005776, L484_012647, L484_014857, L484_006545, L484_017342, L484_001303, L484_024631, L484_002049, L484_017890, L484_017601, L484_025339, L484_001924, L484_016032,
L484_009714, L484_005325, L484_008528, L484_005652, L484_018729, L484_004453, L484_010857, L484_024116, L484_000406, L484_025418, L484_013592, L484_003704, L484_024435, L484_015949, L484_026596, L484_001654, L484_024533, L484_023536, L484_005845, L484_016724, L484_019761, L484_000577, L484_022972, L484_020893, L484_018157,
L484_019784, L484_020096, L484_022504, tRNA, L484_026907, L484_027239, L484_017397, L484_025898, L484_009584, L484_025744, L484_001525, L484_017347, L484_015184, L484_007811, L484_020387, L484_013877, L484_027483, L484_006038, L484_013322, L484_018223, L484_004370, L484_027654, L484_000820, L484_000006, L484_025912,
L484_024359, L484_024496, L484_007781, L484_013727, L484_021592, L484_019760, L484_027148, L484_007215, L484_012164, L484_004186, L484_006169, L484_009778, L484_006757, L484_007268, L484_007271, L484_020568, L484_007602, L484_017971, L484_019527, L484_009524, L484_004584, L484_016254, L484_026548, L484_018219, L484_024766,
L484_020115, L484_000891, L484_008229, L484_012896, L484_001937, L484_026612, L484_016044, L484_009523, L484_006664, L484_002654, L484_009226, L484_016853, L484_016039, L484_017392, L484_025142, L484_005897, L484_017968, L484_019640, L484_011735, L484_015650, L484_017647, L484_001174, L484_020594, L484_001962, L484_028006,
L484_013901, L484_000539, L484_004571, L484_003612, L484_020736, L484_026127, L484_003211, L484_005789, L484_011272, L484_005070, L484_007387, L484_002035, L484_009010, L484_001527, L484_008589, L484_017981, L484_022118, L484_000378, L484_018946, L484_020997, L484_019199, L484_006634, L484_011657, L484_014397, L484_015178,
L484_012982, L484_004442, L484_004409, L484_011997, L484_007545, L484_012214, L484_012285, L484_023570, L484_022503, L484_007945, L484_011668, L484_005668, L484_007554, L484_025314, L484_017793, L484_027456, L484_020118, L484_002051, L484_024929, L484_004202, L484_006589, L484_016752, L484_002979, L484_025800, L484_011715,
L484_001422, L484_013699, L484_023858, L484_019603, L484_017639, L484_016916, L484_027404, L484_021419, L484_016099, L484_015341, L484_020375, L484_003511, L484_013409, L484_016043, L484_006607, L484_027806, L484_000686, L484_014133, L484_014229, L484_013502, L484_010595, L484_014057, L484_002550, L484_012817, L484_018544,
L484_012546, L484_003721, L484_014507, L484_006838, L484_003304, L484_021233, L484_005422, L484_015493, L484_011915, L484_006722, L484_006851, L484_016035, L484_005309, L484_001959, L484_027772, L484_009017, L484_025767, L484_004245, L484_009844, L484_021696, L484_006628, L484_011520, L484_025002, L484_002443, L484_003782,
L484_009421, L484_007949, L484_025437, L484_009676, L484_003465, L484_023759, L484_020649, L484_009776, L484_024214, L484_025228, L484_027258, L484_007456, L484_019447, L484_004268, L484_021634, L484_015554, L484_012816, L484_026186, L484_017539, L484_020107, L484_025284, L484_022291, L484_019057, L484_011632, L484_020773,
L484_019943, L484_024940, L484_013128, L484_005940, L484_009164, L484_026006, L484_001698, L484_008174, L484_001665, L484_026429, L484_012343, L484_027426, L484_005512, L484_006620, L484_005381, L484_021988, L484_003626, L484_001758, L484_001050, L484_019328, L484_021487, L484_016315, L484_024100, L484_008818, L484_004791,
L484_000724, L484_012043, L484_021102, L484_020567, L484_027274, L484_021117, L484_020962, L484_008900, L484_021014, L484_003069, L484_023576, L484_004593, L484_012150, L484_008615, L484_019752, L484_001564, L484_015207, L484_003628, L484_016955, L484_016269, L484_019525, L484_020903, L484_014314, L484_014514, L484_015014,
L484_003944, L484_016796, L484_008656, L484_020696, L484_016259, L484_023879, L484_012871, L484_020805, L484_003130, L484_024644, L484_010243, L484_001077, L484_018113, L484_016072, L484_023376, L484_007696, L484_022928, L484_007917, L484_023302, L484_026479, L484_020008, L484_020938, L484_013661, L484_013728, L484_019148,
L484_012479, L484_002995, L484_011185, L484_014368, L484_007216, L484_009388, L484_002186, L484_012724, L484_005498, L484_000781, L484_020576, L484_021825, L484_000408, L484_012349, L484_015991, L484_002624, L484_024152, L484_001689, L484_018073, L484_025840, L484_006876, L484_000965, L484_024292, L484_017279, L484_015368,
L484_024541, L484_024412, L484_028015, L484_015761, L484_022334, L484_016894, L484_003014, L484_011651, L484_001116, L484_005199, L484_002837, L484_014032, L484_024896, L484_004951, L484_023794, L484_004329, L484_013005, L484_025893, L484_022811, L484_005216, L484_015246, L484_002680, L484_008195, L484_021841, L484_022436,
L484_004478, L484_004212, L484_013044, L484_024450, L484_021065, L484_021837, L484_007613, L484_015907, L484_005906, L484_008913, L484_004617, L484_001663, L484_023973, L484_024015, L484_016354, L484_023680, L484_011351, L484_016572, L484_023927, L484_013320, L484_013163, L484_019417, L484_010529, L484_021328, L484_010115,
L484_012643, L484_018618, L484_009288, L484_009811, L484_021360, L484_016219, L484_027866, L484_008563, L484_015329, L484_009569, L484_010736, L484_007210, L484_025075, L484_012656, L484_008172, L484_003795, L484_004427, L484_005877, L484_020185, L484_007248, L484_018478, L484_018337, L484_023329, L484_009745, L484_026732,
L484_005262, L484_025143, L484_002325, L484_013050, L484_023016, L484_020888, L484_007304, L484_015645, L484_027712, L484_014135, L484_015004, L484_019188, L484_011453, L484_023120, L484_022591, L484_018260, L484_006547, L484_023957, L484_011805, L484_021429, L484_024791, L484_010463, L484_005835, L484_012051, L484_003035,
L484_003346, L484_008017, L484_016324, L484_006276, L484_027135, L484_020507, L484_008035, L484_017576, Autophagy-related, L484_010762, L484_022456, L484_011162, L484_026603, L484_020675, L484_003528, L484_008069, L484_007830, L484_024521, L484_016285, L484_000535, L484_022880, L484_025549, L484_019279, L484_017860, L484_023236,
L484_009997, L484_007427, L484_019776, L484_014947, L484_025274, L484_002974, L484_007444, L484_007192, L484_003358, L484_006789, L484_010711, L484_012554, L484_003926, L484_007940, L484_015826, L484_010932, Thylakoid, L484_024838, L484_024215, L484_003822, L484_023824, L484_016766, L484_013390, L484_021787, L484_026360,
L484_016525, L484_019028, L484_003494, L484_013111, L484_007659, L484_019723, L484_007193, L484_004441, L484_013886, L484_023502, L484_019929, L484_025648, L484_022798, L484_024108, L484_005141, L484_021334, L484_012215, L484_019975, L484_026763, L484_009305, L484_008028, L484_012797, L484_023124, L484_015800, L484_011888,
L484_001965, L484_025378, L484_024607, L484_013313, L484_001190, L484_022302, L484_004517, L484_009044, L484_005732, L484_017682, L484_003756, L484_009030, L484_016228, L484_026994, L484_003520, L484_003927, L484_007911, L484_014338, L484_009848, L484_010133, L484_017039, L484_019817, L484_020964, L484_017859, L484_008969,
L484_023465, L484_027266, L484_011341, L484_021956, L484_023835, L484_009555, L484_012839, L484_002776, L484_004349, L484_008488, L484_016290, L484_022190, L484_021095, L484_001370, L484_002711, L484_006523, L484_002805, L484_024928, L484_013301, L484_023596, L484_015644, L484_000955, L484_018029, L484_007701, L484_002594,
L484_016729, L484_003581, L484_000177, L484_006878, L484_024424, L484_010330, L484_000388, L484_026230, L484_014158, L484_004761, L484_008475, L484_007957, L484_023601, L484_018040, L484_024492, L484_004306, L484_008436, L484_008404, L484_018160, L484_013470, L484_001989, L484_008255, L484_020667, L484_001839, L484_023952,
L484_023509, L484_027756, L484_017256, L484_001299, L484_014599, L484_008790, L484_018334, L484_021756, L484_015842, L484_024847, L484_001080, L484_003583, L484_005077, L484_023328, L484_012895, L484_003861, L484_010548, L484_008543, L484_011421, L484_024734, Beta-amyrin, L484_026325, L484_019521, L484_023911, L484_010826,
L484_013896, L484_007046, L484_024925, L484_020633, L484_022579, L484_026483, L484_007566, L484_008462, L484_019651, L484_009889, L484_014488, L484_005542, L484_022871, L484_012090, L484_002516, L484_022155, L484_019773, L484_019292, L484_009510, L484_012375, L484_023724, L484_020273, L484_018167, L484_004294, L484_017626,
L484_015253, L484_025759, L484_017821, L484_019339, L484_026799, L484_003890, L484_025705, L484_005801, L484_014223, L484_023126, L484_004075, L484_014277, L484_007906, L484_026775, L484_004918, L484_009881, L484_024566, L484_020032, Transcription, L484_001411, L484_021806, L484_011941, L484_004669, L484_022672, L484_016783,
L484_007010, L484_020914, L484_025943, L484_015538, L484_023863, L484_026760, L484_014421, L484_023387, L484_009133, L484_026995, L484_000754, L484_011728, L484_007068, L484_011294, L484_013154, L484_023770, L484_026159, L484_006774, L484_014970, L484_011048, L484_011276, L484_020111, L484_025717, L484_021994, L484_006451,
L484_018309, L484_002019, L484_017857, L484_027300, L484_010749, L484_022158, L484_014432, L484_024095, L484_010861, L484_004946, L484_018675, L484_012038, L484_024222, L484_026671, L484_026613, L484_012277, L484_022077, L484_022725, L484_012994, L484_024862, L484_022003, L484_026980, L484_027595, L484_021203, L484_010830,
L484_015783, L484_024856, L484_006941, L484_015621, L484_027539, L484_017944, L484_014096, L484_018155, L484_013593, L484_018284, L484_017384, L484_017125, L484_003552, L484_017988, L484_020751, L484_000205, L484_018661, L484_009739, L484_012098, L484_021834, L484_014603, L484_021231, L484_001583, L484_021302, L484_014646,
L484_023953, L484_014103, L484_011282, L484_002452, L484_009551, L484_005487, L484_008726, L484_003801, L484_007716, L484_000894, L484_009279, L484_012278, L484_012139, L484_001904, L484_014145, L484_006241, L484_008945, L484_002936, L484_002293, L484_016601, L484_024625, L484_010633, L484_000151, L484_021788, L484_025665,
L484_026978, L484_021269, L484_021164, L484_013512, L484_003971, L484_001495, L484_020818, L484_014382, L484_018723, L484_007200, L484_011181, L484_026679, L484_013269, L484_012706, L484_001235, L484_005830, L484_009703, L484_006173, L484_022482, L484_021903, L484_000628, L484_027970, L484_002586, L484_005763, L484_004201,
L484_008124, L484_015471, L484_000132, L484_008907, L484_020766, L484_005244, L484_023561, L484_025264, L484_006859, L484_016881, Splicing, L484_023926, L484_014372, L484_010659, L484_004687, L484_015076, L484_015571, L484_000461, L484_014121, L484_018865, L484_006416, L484_016535, L484_009992, L484_020120, L484_002235,
L484_001253, L484_000404, L484_005344, L484_026355, L484_021261, L484_015560, L484_022736, L484_019532, L484_010688, L484_003396, L484_002055, L484_003151, L484_010017, L484_016088, L484_008613, L484_007621, L484_018298, L484_003841, L484_007622, L484_021923, L484_011853, L484_000779, L484_011212, L484_007746, L484_016475,
L484_017425, L484_015781, L484_018557, L484_011874, L484_024795, L484_003618, L484_005954, L484_014611, L484_011729, L484_008285, L484_008120, L484_014303, L484_005864, L484_006927, L484_024228, L484_013088, L484_020412, L484_015025, L484_020801, L484_015642, L484_012808, L484_002703, L484_028025, L484_004445, L484_024714

Regulon: L484_027201 targets
